A KEGG organism pathway
Organism: Natranaeroarchaeum sulfidigenes (Prokaryotes > Archaea > Methanobacteriota > Natranaeroarchaeum)
Projected from a reference pathway through KEGG orthologs, so not all of it need apply to this organism.

## Interactions and regulation (reference wiring, genes placed by orthology)
* Key: -> activation, -| inhibition, => induced expression, =| repressed expression, --- binding, -+- dissociation, ..> indirect effect, -/- lost interaction, ... state change.
* Orthophosphate is linked to the complex of pstB/pstB2/pstB3 + pstA/pstA2/pstA3 + pstC/pstC2/pstC3 + pstS/pstS2/pstS3 (relation type not given)
* Molybdate/Tungstate is linked to the complex of cysU + modA (relation type not given)
* Tungstate is linked to the complex of glnQ2 + tupA + tupB (relation type not given)
* Orthophosphoric monoester is linked to the complex of phnC/phnC2 + phnE/phnE2 + phnD/phnD2 (relation type not given)
* Alkanesulfonate is linked to tauB/tauB2 (relation type not given)
* Fe3+ is linked to the complex of potA3/potA6 + thiP3 + afuA (relation type not given)
* Maltose/Maltodextrin is linked to the complex of potA/potA5/malK + ugpB2 (relation type not given)
* Galactose oligosaccharide/Cyclomaltodextrin/Maltodextrin is linked to the complex of potA/potA5/malK + malG + ugpA + malE/malE2 (relation type not given)
* Melibiose/Raffinose/Isomaltotriose is linked to potA/potA5/malK (relation type not given)
* Mannitol/D-Sorbitol is linked to potA/potA5/malK (relation type not given)
* Sucrose/Maltose/alpha,alpha-Trehalose is linked to potA/potA5/malK (relation type not given)
* alpha,alpha-Trehalose/Maltose is linked to the complex of ugpE2 + ugpA3 + ugpB3 (relation type not given)
* Cellobiose is linked to potA/potA5/malK (relation type not given)
* alpha-1,5-L-Arabinobiose/alpha-1,5-L-Arabinotriose/alpha-1,5-L-Arabinotetraose is linked to potA/potA5/malK (relation type not given)
* Chitobiose is linked to potA/potA5/malK (relation type not given)
* D-Glucose/D-Mannose is linked to potA/potA5/malK (relation type not given)
* Adenosine/Inosine/Uridine is linked to the complex of med + AArcS_2321 [nupC] + AArcS_2323 [nupA] + AArcS_2322 [nupB] (relation type not given)
* Zinc cation is linked to the complex of znuC/znuC2 + znuB/znuB2/znuB3 + lraI/lraI2/lraI3 (relation type not given)
* AI-2/D-Ribose/D-Xylose is linked to rbsB (relation type not given)
* Biotin is linked to the complex of ecfT + ecfA2 + bioY (relation type not given)
* Biotin is linked to bioY (relation type not given)

## Genes
* tupB (AArcS_2279): ABC-type tungstate transport system, permease component [K05772]
* tupA (AArcS_2278): ABC-type tungstate transport system, periplasmiccomponent [K05773]
* glnQ2 (AArcS_2277): ABC-type polar amino acid transport system, ATPase component [K06857; EC 7.3.2.6]
* modA (AArcS_1233): ABC-type molybdate transport system, periplasmiccomponent [K15495]
* cysU (AArcS_1232): ABC-type sulfate transport system, permease component [K15496]
* tauB (AArcS_0634): ABC-type nitrate/sulfonate/bicarbonate transportsystem, ATPase component [K15555; EC 7.6.2.14]
* tauB2 (AArcS_2813): ABC-type nitrate/sulfonate/bicarbonate transportsystem, ATPase component [K15555; EC 7.6.2.14]
* afuA (AArcS_0666): ABC-type Fe3+ transport system, periplasmic component [K02012]
* thiP3 (AArcS_0665): ABC-type Fe3+ transport system, permease component [K02011]
* potA3 (AArcS_0664): ABC-type spermidine/putrescine transport system,ATPase component [K02010; EC 7.2.2.7]
* potA6 (AArcS_2803): ABC-type spermidine/putrescine transport system,ATPase component [K02010; EC 7.2.2.7]
* ugpB2 (AArcS_2087): ABC-type sugar transport system, periplasmic component [K10108]
* potA (AArcS_0419): ABC-type spermidine/putrescine transport system,ATPase component [K10112; EC 7.5.2.-]
* potA5 (AArcS_2085): ABC-type spermidine/putrescine transport system,ATPase component [K10112; EC 7.5.2.-]
* malK (AArcS_2966): ABC-type sugar transport system, ATPase component [K10112; EC 7.5.2.-]
* malE (AArcS_0420): Maltose-binding periplasmic protein [K15770]
* malE2 (AArcS_1361): Maltose-binding periplasmic protein [K15770]
* ugpA (AArcS_0421): ABC-type sugar transport system, permease component [K15771]
* malG (AArcS_0422): ABC-type maltose transport system, permease component [K15772]
* ugpB3 (AArcS_2963): ABC-type sugar transport system, periplasmic component [K10236]
* ugpA3 (AArcS_2964): ABC-type sugar transport system, permease component [K10237]
* ugpE2 (AArcS_2965): ABC-type sugar transport system, permease component [K10238]
* med (AArcS_2324): putative ABC-type transport system, periplasmic component/surface lipoprotein [K07335]
* AArcS_2322: ABC-type uncharacterized transport system, permease component [K23535]
* AArcS_2321: putative ABC-type transport system, permease component [K23536]
* AArcS_2323: ABC-type uncharacterized transport system, ATPase component [K23537]
* rbsB (AArcS_2193): ABC-type sugar transport system, periplasmic component, contains N-terminal xre family HTH domain [K10439]
* pstS (AArcS_0094): ABC-type phosphate transport system, periplasmiccomponent [K02040]
* pstS2 (AArcS_2675): ABC-type phosphate transport system, periplasmiccomponent [K02040]
* pstS3 (AArcS_2984): ABC-type phosphate transport system, periplasmiccomponent [K02040]
* pstC (AArcS_0095): ABC-type phosphate transport system, permease component [K02037]
* pstC2 (AArcS_2674): ABC-type phosphate transport system, permease component [K02037]
* pstC3 (AArcS_2985): ABC-type phosphate transport system, permease component [K02037]
* pstA (AArcS_0096): ABC-type phosphate transport system, permease component [K02038]
* pstA2 (AArcS_2673): ABC-type phosphate transport system, permease component [K02038]
* pstA3 (AArcS_2986): ABC-type phosphate transport system, permease component [K02038]
* pstB (AArcS_0097): ABC-type phosphate transport system, ATPase component [K02036; EC 7.3.2.1]
* pstB2 (AArcS_2672): ABC-type phosphate transport system, ATPase component [K02036; EC 7.3.2.1]
* pstB3 (AArcS_2987): ABC-type phosphate transport system, ATPase component [K02036; EC 7.3.2.1]
* phnD (AArcS_1215): ABC-type phosphate/phosphonate transport system,periplasmic component [K02044]
* phnD2 (AArcS_2369): ABC-type phosphate/phosphonate transport system,periplasmic component [K02044]
* phnE (AArcS_1217): ABC-type phosphate/phosphonate transport system,permease component [K02042]
* phnE2 (AArcS_2367): ABC-type phosphate/phosphonate transport system,permease component [K02042]
* phnC (AArcS_1216): ABC-type phosphate/phosphonate transport system,ATPase component [K02041; EC 7.3.2.2]
* phnC2 (AArcS_2368): ABC-type phosphate/phosphonate transport system,ATPase component [K02041; EC 7.3.2.2]
* lraI (AArcS_0578): ABC-type metal ion transport system, periplasmiccomponent/surface adhesin [K09815]
* lraI2 (AArcS_1009): ABC-type metal ion transport system, periplasmiccomponent/surface adhesin [K09815]
* lraI3 (AArcS_1111): ABC-type metal ion transport system, periplasmiccomponent/surface adhesin [K09815]
* znuB (AArcS_0577): ABC-type Mn2+/Zn2+ transport system, permease component [K09816]
* znuB2 (AArcS_1011): ABC-type Mn2+/Zn2+ transport system, permease component [K09816]
* znuB3 (AArcS_1113): ABC-type Mn2+/Zn2+ transport system, permease component [K09816]
* znuC (AArcS_1010): ABC-type Mn/Zn transport system, ATPase component [K09817; EC 7.2.2.20]
* znuC2 (AArcS_1112): ABC-type Mn/Zn transport system, ATPase component [K09817; EC 7.2.2.20]
* bioY (AArcS_3170): Uncharacterized protein [K03523]
* ecfT (AArcS_3172): Energy-coupling factor transporter transmembrane protein EcfT [K16783]
* ecfA2 (AArcS_3171): Energy-coupling factor transporter ATP-binding protein EcfA2 [K16784; EC 7.6.2.-]
* AArcS_0789: ABC-2 family transporter [K19341]
* AArcS_0787: Lipoprotein NosD family [K07218]
* ccmA4 (AArcS_0788): ABC-type multidrug transport system, ATPase component [K19340]

This pathway is ABC transporters - Natranaeroarchaeum sulfidigenes.
KEGG pathway hara02010
Class: Environmental Information Processing > Membrane transport
